Organism: Brevibacillus invocatus. Proteins placed by automatic annotation (unreviewed entries).

Member: glucose-6-phosphate isomerase (EC 5.3.1.9). Genes: pgi (EDM52_11655, A0A3M8CFA1)
  alpha-D-glucose 6-phosphate = beta-D-fructose 6-phosphate [RHEA:11816]
Member: triose-phosphate isomerase (EC 5.3.1.1). Genes: tpiA (EDM52_22360, A0A3M8BVN6)
  D-glyceraldehyde 3-phosphate = dihydroxyacetone phosphate [RHEA:18585]
Member: phosphoenolpyruvate carboxykinase (ATP) (EC 4.1.1.49). Genes: pckA (EDM52_10050, A0A3M8CG61)
  oxaloacetate + ATP = phosphoenolpyruvate + ADP + CO2 [RHEA:18617]
Member: L-serine ammonia-lyase (EC 4.3.1.17). Genes: sdaAB (EDM52_13840, A0A3M8C9R1)
  L-serine = pyruvate + NH4(+) [RHEA:19169]

Pathway: gluconeogenesis (carbohydrate biosynthesis) in Brevibacillus invocatus.
